Organism: Leersia perrieri

Inferred computationally, by protein orthology, from the curated rice pathway; names of forms and residue numbers follow that pathway's proteins.

Steps, following the curated links (steps without a link are placed after those that make their inputs):

Step 1: Conversion of uracil to dihydrouracil
Equation: NADPH + Ura => 5,6-Dihydrouracil + NADP+
Location: plastid stroma
Catalyst: LPERR02G25950, dihydropyrimidine dehydrogenase (NADP+) activity (EC 1.3.1.2)
Where:
  Ura = uracil

Step 2: Conversion of dihydrouracil to ureidopropionate
Equation: H2O + 5,6-Dihydrouracil => UPROP
Location: cytosol
Catalyst: LPERR01G29750, dihydropyrimidinase activity (EC 3.5.2.2)
Where:
  UPROP = N-carbamoyl-beta-alaninate
Leads to: step 3

Step 3: Formation of Beta-alanine from ureidopropionate
Equation: H2O + UPROP => NH3 + CO2 + b-Ala
Location: cytosol
Catalyst: LPERR07G12120, beta-ureidopropionase activity (EC 3.5.1.6)
Where:
  b-Ala = beta-alanine zwitterion

Members (3): LPERR01G29750, LPERR02G25950, LPERR07G12120

Name of the pathway: Beta-alanine biosynthesis III
Plant Reactome R-LPE-1119297; GO: beta-alanine biosynthetic process (GO:0019483)

Part of: Amino acid biosynthesis